Set: KEGG_TFIIH_BASAL_TRANSCRIPTION_FACTOR_COMPLEX_TTD-A_SUBUNIT
Species: Populus trichocarpa
Database: PlantGSEA
Description: TFIIH basal transcription factor complex TTD-A subunit

Genes (1):
Potri.001G116000
